Propanoate degradation in Pseudomonas meliae

Class: Organic acid metabolism. Proteins placed by automatic annotation (unreviewed entries).

Member: aconitate hydratase (EC 4.2.1.3); 2-methylisocitrate dehydratase (EC 4.2.1.99). Genes: ALO64_04247 (A0A0P9UU11)
  citrate = D-threo-isocitrate [RHEA:10336]
  (2S,3R)-3-hydroxybutane-1,2,3-tricarboxylate = 2-methyl-cis-aconitate + H2O [RHEA:17941]
Member: methylisocitrate lyase (EC 4.1.3.30). Genes: prpB (ALO64_00074, A0A0P9V6U4)
  (2S,3R)-3-hydroxybutane-1,2,3-tricarboxylate = pyruvate + succinate [RHEA:16809]
